A KEGG organism pathway
Organism: Deinococcus actinosclerus (Prokaryotes > Bacteria > Deinococcota > Deinococcus)
Projected from a reference pathway through KEGG orthologs, so not all of it need apply to this organism.

Reactions
  trans-Cinnamate => cis-3-(3-Carboxyethenyl)-3,5-cyclohexadiene-1,2-diol. trans-Cinnamate + Oxygen + NADH + H+ <=> cis-3-(3-Carboxyethenyl)-3,5-cyclohexadiene-1,2-diol + NAD+ (R06783, EC 1.14.12.19). Catalysed by 3-phenylpropionate/trans-cinnamate dioxygenase ferredoxin component: AUC44_04030.
  Phenylacetyl-CoA => 2-(1,2-Epoxy-1,2-dihydrophenyl)acetyl-CoA. Phenylacetyl-CoA + Oxygen + NADPH + H+ <=> 2-(1,2-Epoxy-1,2-dihydrophenyl)acetyl-CoA + H2O + NADP+ (R09838, EC 1.14.13.149). Catalysed by ring-1,2-phenylacetyl-CoA epoxidase subunit PaaA: paaA (AUC44_01130); ring-1,2-phenylacetyl-CoA epoxidase subunit PaaB: AUC44_01135; ring-1,2-phenylacetyl-CoA epoxidase subunit PaaC: AUC44_01140; ring-1,2-phenylacetyl-CoA epoxidase subunit PaaD: AUC44_01145.
  2-(1,2-Epoxy-1,2-dihydrophenyl)acetyl-CoA <=> 2-Oxepin-2(3H)-ylideneacetyl-CoA (R09837, EC 5.3.3.18). Catalysed by 2-(1,2-epoxy-1,2-dihydrophenyl)acetyl-CoA isomerase: AUC44_13650.
  2-Oxepin-2(3H)-ylideneacetyl-CoA => 3-Oxo-5,6-dehydrosuberyl-CoA semialdehyde. 2-Oxepin-2(3H)-ylideneacetyl-CoA + H2O <=> 3-Oxo-5,6-dehydrosuberyl-CoA semialdehyde (R09836, EC 3.3.2.12). Catalysed by oxepin-CoA hydrolase / 3-oxo-5,6-dehydrosuberyl-CoA semialdehyde dehydrogenase: AUC44_01160.
  3-Oxo-5,6-dehydrosuberyl-CoA semialdehyde => 3-Oxo-5,6-dehydrosuberyl-CoA. 3-Oxo-5,6-dehydrosuberyl-CoA semialdehyde + NADP+ + H2O <=> 3-Oxo-5,6-dehydrosuberyl-CoA + NADPH + H+ (R09820, EC 1.2.1.91). Catalysed by oxepin-CoA hydrolase / 3-oxo-5,6-dehydrosuberyl-CoA semialdehyde dehydrogenase: AUC44_01160.
  3-Oxo-5,6-dehydrosuberyl-CoA => 5-Carboxy-2-pentenoyl-CoA. 3-Oxo-5,6-dehydrosuberyl-CoA + CoA <=> 5-Carboxy-2-pentenoyl-CoA + Acetyl-CoA (R09839, EC 2.3.1.223). Catalysed by 2-(1,2-epoxy-1,2-dihydrophenyl)acetyl-CoA isomerase: AUC44_13650.
  (3S)-3-Hydroxyadipyl-CoA => 3-Oxoadipyl-CoA. (3S)-3-Hydroxyadipyl-CoA + NAD+ <=> 3-Oxoadipyl-CoA + NADH + H+ (R06941, EC 1.1.1.157). Catalysed by 3-hydroxybutyryl-CoA dehydrogenase: AUC44_09350.
  Phenylpropanoate => cis-3-(Carboxy-ethyl)-3,5-cyclo-hexadiene-1,2-diol. Phenylpropanoate + Oxygen + NADH + H+ <=> cis-3-(Carboxy-ethyl)-3,5-cyclo-hexadiene-1,2-diol + NAD+ (R06782, EC 1.14.12.19). Catalysed by 3-phenylpropionate/trans-cinnamate dioxygenase ferredoxin component: AUC44_04030.
  Phenylpyruvate <=> L-Phenylalanine. L-Phenylalanine + 2-Oxoglutarate <=> Phenylpyruvate + L-Glutamate (R00694, EC 2.6.1.1, 2.6.1.9). Catalysed by aspartate aminotransferase: AUC44_09660; aspartate aminotransferase: AUC44_03910; histidinol-phosphate aminotransferase: AUC44_03505.
  2-Phenylacetamide => Phenylacetic acid. 2-Phenylacetamide + H2O <=> Phenylacetic acid + Ammonia (R02540, EC 3.5.1.4). Catalysed by amidase: AUC44_08025.

Name of this pathway: Phenylalanine metabolism - Deinococcus actinosclerus
KEGG pathway dab00360
Class: Metabolism > Amino acid metabolism
